Protein lipoylation via endogenous pathway in Sinorhizobium americanum

Class: Protein modification. Proteins placed by automatic annotation (unreviewed entries).

Sub-pathway: protein N(6)-(lipoyl)lysine from octanoyl-[acyl-carrier-protein]
Step 1 of 2: lipoyl(octanoyl) transferase (EC 2.3.1.181). Genes: lipB (SAMCFNEI73_Ch1521, A0A1L3LLA4)
  octanoyl-[ACP] + L-lysyl-[protein] = N(6)-octanoyl-L-lysyl-[protein] + holo-[ACP] + H(+) [RHEA:17665]
Step 2 of 2: lipoyl synthase (EC 2.8.1.8). Genes: lipA (SAMCFNEI73_Ch1582, A0A1L3LLH4), lipA (SAMCFNEI73_pC1566, A0A1L3LYU4)
  [[Fe-S] cluster scaffold protein carrying a second [4Fe-4S](2+) cluster] + N(6)-octanoyl-L-lysyl-[protein] + 2 oxidized [2Fe-2S]-[ferredoxin] + 2 S-adenosyl-L-methionine + 4 H(+) = [[Fe-S] cluster scaffold protein] + N(6)-[(R)-dihydrolipoyl]-L-lysyl-[protein] + 4 Fe(3+) + 2 hydrogen sulfide + 2 5'-deoxyadenosine + 2 L-methionine + 2 reduced [2Fe-2S]-[ferredoxin] [RHEA:16585]
